A KEGG organism pathway
Organism: Paludibaculum fermentans (Prokaryotes > Bacteria > Acidobacteriota > Paludibaculum)
Derived from the reference map by orthology, which does not show that the pathway is active here.

Reaction sequence 1 (genes listed for only part of it):
1. GTP => 2,5-Diamino-6-(5-phospho-D-ribosylamino)pyrimidin-4(3H)-one. GTP + 4 H2O <=> Formate + 2,5-Diamino-6-(5-phospho-D-ribosylamino)pyrimidin-4(3H)-one + 2 Orthophosphate (R00425, EC 3.5.4.25). Catalysed by GTP cyclohydrolase II: ribA (IRI77_23570); 3,4-dihydroxy 2-butanone 4-phosphate synthase / GTP cyclohydrolase II: ribB (IRI77_32630).
2. 2,5-Diamino-6-(5-phospho-D-ribosylamino)pyrimidin-4(3H)-one => 5-Amino-6-(5'-phosphoribosylamino)uracil. 2,5-Diamino-6-(5-phospho-D-ribosylamino)pyrimidin-4(3H)-one + H2O <=> 5-Amino-6-(5'-phosphoribosylamino)uracil + Ammonia (R03459, EC 3.5.4.26). Catalysed by diaminohydroxyphosphoribosylaminopyrimidine deaminase / 5-amino-6-(5-phosphoribosylamino)uracil reductase: ribD (IRI77_07200).
3. 5-Amino-6-(5'-phosphoribosylamino)uracil => 5-Amino-6-(5'-phospho-D-ribitylamino)uracil. 5-Amino-6-(5'-phospho-D-ribitylamino)uracil + NADP+ <=> 5-Amino-6-(5'-phosphoribosylamino)uracil + NADPH + H+ (R03458, EC 1.1.1.193). Catalysed by diaminohydroxyphosphoribosylaminopyrimidine deaminase / 5-amino-6-(5-phosphoribosylamino)uracil reductase: ribD.
4. 5-Amino-6-(5'-phospho-D-ribitylamino)uracil => 5-Amino-6-(1-D-ribitylamino)uracil. Reaction R07280. No gene is listed for this step.
5. New starting compound: D-Ribulose 5-phosphate => L-3,4-Dihydroxybutan-2-one 4-phosphate. D-Ribulose 5-phosphate <=> L-3,4-Dihydroxybutan-2-one 4-phosphate + Formate (R07281, EC 4.1.99.12). Catalysed by 3,4-dihydroxy 2-butanone 4-phosphate synthase / GTP cyclohydrolase II: ribB.
6. 5-Amino-6-(1-D-ribitylamino)uracil + L-3,4-Dihydroxybutan-2-one 4-phosphate => 6,7-Dimethyl-8-(D-ribityl)lumazine. 5-Amino-6-(1-D-ribitylamino)uracil + L-3,4-Dihydroxybutan-2-one 4-phosphate <=> 6,7-Dimethyl-8-(D-ribityl)lumazine + 2 H2O + Orthophosphate (R04457, EC 2.5.1.78). Catalysed by 6,7-dimethyl-8-ribityllumazine synthase: IRI77_22445.
7. 6,7-Dimethyl-8-(D-ribityl)lumazine => Riboflavin. 2 6,7-Dimethyl-8-(D-ribityl)lumazine <=> Riboflavin + 5-Amino-6-(1-D-ribitylamino)uracil (R00066, EC 2.5.1.9). Catalysed by riboflavin synthase: IRI77_07195.
8. Riboflavin => FMN. ATP + Riboflavin <=> ADP + FMN (R00549, EC 2.7.1.26). Catalysed by riboflavin kinase / FMN adenylyltransferase: ribF (IRI77_34990).
9. FMN => FAD. ATP + FMN <=> Diphosphate + FAD (R00161, EC 2.7.7.2). Catalysed by riboflavin kinase / FMN adenylyltransferase: ribF.

Further reactions:
FMN => Riboflavin. FMN + H2O <=> Riboflavin + Orthophosphate (R00548, EC 3.1.3.2). Catalysed by 4-phytase / acid phosphatase: IRI77_10650, IRI77_15290, IRI77_16660, IRI77_16665; acid phosphatase (class B): aphA (IRI77_32455); tartrate-resistant acid phosphatase type 5: IRI77_04905.
FMN => Reduced FMN. Reduced FMN + NAD+ <=> FMN + NADH + H+ (R05705, EC 1.5.1.36). Catalysed by flavin-dependent trigonelline monooxygenase, reductase component: IRI77_01885.
Dimethylallyl phosphate + Reduced FMN => Prenylated FMNH2. Dimethylallyl phosphate + Reduced FMN <=> Prenylated FMNH2 + Orthophosphate (R11225, EC 2.5.1.129). Catalysed by flavin prenyltransferase: IRI77_34155.
FAD => FADH2. FADH2 + NAD+ <=> FAD + NADH + H+ (R09748, EC 1.5.1.36). Catalysed by flavin-dependent trigonelline monooxygenase, reductase component: IRI77_01885.
Dimethylallyl diphosphate => Dimethylallyl phosphate. Dimethylallyl diphosphate + H2O <=> Dimethylallyl phosphate + Orthophosphate (R12896, EC 3.6.1.-). Catalysed by ADP-ribose diphosphatase: IRI77_14345.

Name of this pathway: Riboflavin metabolism - Paludibaculum fermentans
KEGG pathway pfer00740
Class: Metabolism > Metabolism of cofactors and vitamins
